3-deoxy-D-manno-octulosonate biosynthesis in Nitratifractor salsuginis DSM 16511

Class: Carbohydrate biosynthesis. Proteins placed by automatic annotation (unreviewed entries).

Sub-pathway: 3-deoxy-D-manno-octulosonate from D-ribulose 5-phosphate
Step 2 of 3: 3-deoxy-8-phosphooctulonate synthase (EC 2.5.1.55). Genes: kdsA (Nitsa_0651, E6X1I6)
  D-arabinose 5-phosphate + phosphoenolpyruvate + H2O = 3-deoxy-alpha-D-manno-2-octulosonate-8-phosphate + phosphate [RHEA:14053]
